A KEGG organism pathway
Organism: Streptomyces xanthophaeus (Prokaryotes > Bacteria > Actinomycetota > Streptomyces)
Derived from the reference map by orthology, which does not show that the pathway is active here.

[Reactions]
* p-Tolualdehyde => Toluate. p-Tolualdehyde + NADP+ + H2O <=> Toluate + NADPH + H+ (R05289, EC 1.2.1.28). Catalysed by benzaldehyde dehydrogenase (NAD): xylC (KPP03845_106351).
* 2-Methylbenzaldehyde => o-Toluate. 2-Methylbenzaldehyde + NADP+ + H2O <=> o-Toluate + NADPH + H+ (R05663, EC 1.2.1.28). Catalysed by benzaldehyde dehydrogenase (NAD): xylC.
* 3-Methylbenzaldehyde => m-Methylbenzoate. 3-Methylbenzaldehyde + NADP+ + H2O <=> m-Methylbenzoate + NADPH + H+ (R05664, EC 1.2.1.28). Catalysed by benzaldehyde dehydrogenase (NAD): xylC.
* 2-Hydroxy-2,4-pentadienoate => 4-Hydroxy-2-oxopentanoate. 2-Hydroxy-2,4-pentadienoate + H2O <=> 4-Hydroxy-2-oxopentanoate (R02601, EC 4.2.1.80). Catalysed by 2-keto-4-pentenoate hydratase: tesE (KPP03845_200127).
* 4-Hydroxy-2-oxopentanoate => Pyruvate + Acetaldehyde. Acetaldehyde + Pyruvate <=> 4-Hydroxy-2-oxopentanoate (R00750, EC 4.1.3.39). Catalysed by 4-hydroxy 2-oxovalerate aldolase: KPP03845_200129.
* Acetaldehyde <=> Acetyl-CoA. Acetaldehyde + CoA + NAD+ <=> Acetyl-CoA + NADH + H+ (R00228, EC 1.2.1.10). Catalysed by acetaldehyde dehydrogenase: bphJ (KPP03845_200128).

Name of this pathway: Xylene degradation - Streptomyces xanthophaeus
KEGG pathway sxt00622
Class: Metabolism > Xenobiotics biodegradation and metabolism
